DNA replication in Thermotalea metallivorans

Class: Genetic information processing. Proteins placed by automatic annotation (unreviewed entries).

Member: ribonucleoside-diphosphate reductase (EC 1.17.4.1). Genes: nrdZ (AN619_21790, A0A140L2R3)
  a 2'-deoxyribonucleoside 5'-diphosphate + [thioredoxin]-disulfide + H2O = a ribonucleoside 5'-diphosphate + [thioredoxin]-dithiol [RHEA:23252]
